Lipoprotein biosynthesis (signal peptide cleavage) in Thermoactinomyces mirandus

Class: Protein modification. Proteins placed by automatic annotation (unreviewed entries).

Other members. Genes: lspA (H2C83_02115, A0A7W1XPY0)
